Organism: Sphaerisporangium album. Proteins placed by automatic annotation (unreviewed entries).

Sub-pathway: sirohydrochlorin from precorrin-2
Step 1 of 1: precorrin-2 dehydrogenase (EC 1.3.1.76). Genes: cobA (DQ384_34280, A0A367F0U8)
  precorrin-2 + NAD(+) = sirohydrochlorin + NADH + 2 H(+) [RHEA:15613]

Pathway: siroheme biosynthesis (porphyrin-containing compound metabolism) in Sphaerisporangium album.
